Ether lipid biosynthesis in Fulmarus glacialis

Class: Glycerolipid metabolism. Proteins placed by automatic annotation (unreviewed entries).

Member: alkylglycerone-phosphate synthase (EC 2.5.1.26). Genes: N327_12951 (A0A093LLH3)
  a long chain fatty alcohol + a 1-acylglycerone 3-phosphate = a 1-O-alkylglycerone 3-phosphate + a long-chain fatty acid + H(+) [RHEA:36171]
  1-hexadecanoylglycerone 3-phosphate + a long-chain fatty acid = a 1-acylglycerone 3-phosphate + hexadecanoate [RHEA:40727]
  1-hexadecanoylglycerone 3-phosphate + hexadecan-1-ol = 1-O-hexadecylglycerone 3-phosphate + hexadecanoate + H(+) [RHEA:40659]
